# Protein homeostasis > ubiquitin-proteasome system > ubiquitin-fold protein deconjugation > ubiquitin deconjugation > UBP deubiquitinase activities > deubiquitinase (UBP12-13)

Organism: Citrus clementina
Source: MapMan bin assignment (PLAZA 5.0)

Genes assigned to this bin (2):
- LOC18038489 (ubiquitin carboxyl-terminal hydrolase 12)
- LOC18034157 (ubiquitin carboxyl-terminal hydrolase 13)

Identifier: 19.2.3.1.1.5
Parent bin: Protein homeostasis > ubiquitin-proteasome system > ubiquitin-fold protein deconjugation > ubiquitin deconjugation > UBP deubiquitinase activities
